Pathway: Phenylalanine, tyrosine and tryptophan biosynthesis - Leptospira santarosai
KEGG pathway lst00400
Organism: Leptospira santarosai (Prokaryotes > Bacteria > Spirochaetota > Leptospira)
The steps and any description are KEGG's general ones. This genome's genes are matched to them by orthology.
Class: Metabolism > Amino acid metabolism

[Tryptophan biosynthesis, chorismate => tryptophan (module M00023, complete in this genome)]
1. Chorismate => Anthranilate. Chorismate + Ammonia <=> Anthranilate + Pyruvate + H2O (R00985, EC 4.1.3.27). Catalysed by anthranilate synthase component I: LSS_05081; anthranilate synthase component II: LSS_05086. Alternatively: Chorismate + L-Glutamine <=> Anthranilate + Pyruvate + L-Glutamate (R00986, EC 4.1.3.27). Catalysed by anthranilate synthase component I: LSS_05081; anthranilate synthase component II: LSS_05086.
2. Anthranilate <=> N-(5-Phospho-D-ribosyl)anthranilate. N-(5-Phospho-D-ribosyl)anthranilate + Diphosphate <=> Anthranilate + 5-Phospho-alpha-D-ribose 1-diphosphate (R01073, EC 2.4.2.18). Catalysed by anthranilate phosphoribosyltransferase: LSS_13804.
3. N-(5-Phospho-D-ribosyl)anthranilate <=> 1-(2-Carboxyphenylamino)-1-deoxy-D-ribulose 5-phosphate (R03509, EC 5.3.1.24). Catalysed by phosphoribosylanthranilate isomerase: LSS_09524.
4. 1-(2-Carboxyphenylamino)-1-deoxy-D-ribulose 5-phosphate <=> Indoleglycerol phosphate. 1-(2-Carboxyphenylamino)-1-deoxy-D-ribulose 5-phosphate <=> Indoleglycerol phosphate + CO2 + H2O (R03508, EC 4.1.1.48). Catalysed by indole-3-glycerol phosphate synthase: LSS_02207.
5. Indoleglycerol phosphate <=> L-Tryptophan. L-Serine + Indoleglycerol phosphate <=> L-Tryptophan + D-Glyceraldehyde 3-phosphate + H2O (R02722, EC 4.2.1.20). Catalysed by tryptophan synthase alpha chain: LSS_14089; tryptophan synthase beta chain: LSS_14084.

[Shikimate pathway, phosphoenolpyruvate + erythrose-4P => chorismate (module M00022, partly present)]
1. Phosphoenolpyruvate + D-Erythrose 4-phosphate => 2-Dehydro-3-deoxy-D-arabino-heptonate 7-phosphate. Phosphoenolpyruvate + D-Erythrose 4-phosphate + H2O <=> 2-Dehydro-3-deoxy-D-arabino-heptonate 7-phosphate + Orthophosphate (R01826, EC 2.5.1.54). Catalysed by 3-deoxy-7-phosphoheptulonate synthase: LSS_11220.
2. 2-Dehydro-3-deoxy-D-arabino-heptonate 7-phosphate => 3-Dehydroquinate. 2-Dehydro-3-deoxy-D-arabino-heptonate 7-phosphate <=> 3-Dehydroquinate + Orthophosphate (R03083, EC 4.2.3.4). Catalysed by 3-dehydroquinate synthase: LSS_17065.
3. 3-Dehydroquinate <=> 3-Dehydroshikimate. 3-Dehydroquinate <=> 3-Dehydroshikimate + H2O (R03084, EC 4.2.1.10). Catalysed by 3-dehydroquinate dehydratase I: LSS_14306.
4. 3-Dehydroshikimate <=> Shikimate. Reaction R02413. No gene is listed for this step.
5. Shikimate => Shikimate 3-phosphate. ATP + Shikimate <=> ADP + Shikimate 3-phosphate (R02412, EC 2.7.1.71). Catalysed by shikimate kinase: LSS_07569.
6. Shikimate 3-phosphate <=> 5-O-(1-Carboxyvinyl)-3-phosphoshikimate. Phosphoenolpyruvate + Shikimate 3-phosphate <=> Orthophosphate + 5-O-(1-Carboxyvinyl)-3-phosphoshikimate (R03460, EC 2.5.1.19). Catalysed by 3-phosphoshikimate 1-carboxyvinyltransferase: LSS_02984.
7. 5-O-(1-Carboxyvinyl)-3-phosphoshikimate => Chorismate. 5-O-(1-Carboxyvinyl)-3-phosphoshikimate <=> Chorismate + Orthophosphate (R01714, EC 4.2.3.5). Catalysed by chorismate synthase: LSS_06180.

[Tyrosine biosynthesis, chorismate => HPP => tyrosine (module M00025, partly present)]
1. Chorismate <=> Prephenate (R01715, EC 5.4.99.5). Catalysed by chorismate mutase / prephenate dehydratase: LSS_02994.
2. Prephenate <=> 3-(4-Hydroxyphenyl)pyruvate. Prephenate + NAD+ <=> 3-(4-Hydroxyphenyl)pyruvate + CO2 + NADH + H+ (R01728, EC 1.3.1.12). Catalysed by prephenate dehydrogenase: LSS_02989.
3. 3-(4-Hydroxyphenyl)pyruvate <=> L-Tyrosine. L-Tyrosine + 2-Oxoglutarate <=> 3-(4-Hydroxyphenyl)pyruvate + L-Glutamate (R00734, EC 2.6.1.1, 2.6.1.9). Catalysed by aspartate aminotransferase: LSS_09439; histidinol-phosphate aminotransferase: LSS_16261.

[Further reactions]
- Prephenate => Phenylpyruvate. Prephenate <=> Phenylpyruvate + H2O + CO2 (R01373, EC 4.2.1.51). Catalysed by chorismate mutase / prephenate dehydratase: LSS_02994.
- Phenylpyruvate <=> L-Phenylalanine. L-Phenylalanine + 2-Oxoglutarate <=> Phenylpyruvate + L-Glutamate (R00694, EC 2.6.1.1, 2.6.1.9). Catalysed by aspartate aminotransferase: LSS_09439; histidinol-phosphate aminotransferase: LSS_16261.
- L-Arogenate => L-Phenylalanine. L-Arogenate <=> L-Phenylalanine + H2O + CO2 (R00691, EC 4.2.1.51). Catalysed by chorismate mutase / prephenate dehydratase: LSS_02994.
- Indoleglycerol phosphate <=> Indole. Indoleglycerol phosphate <=> Indole + D-Glyceraldehyde 3-phosphate (R02340, EC 4.2.1.20). Catalysed by tryptophan synthase alpha chain: LSS_14089; tryptophan synthase beta chain: LSS_14084.
- Indole => L-Tryptophan. L-Serine + Indole <=> L-Tryptophan + H2O (R00674, EC 4.2.1.20). Catalysed by tryptophan synthase alpha chain: LSS_14089; tryptophan synthase beta chain: LSS_14084.

[Modules complete in this genome]
- Tryptophan biosynthesis, chorismate => tryptophan (M00023)
